Organism: Weizmannia acidilactici. Proteins placed by automatic annotation (unreviewed entries).

Sub-pathway: 1-deoxy-D-xylulose 5-phosphate from D-glyceraldehyde 3-phosphate and pyruvate
Step 1 of 1: 1-deoxy-D-xylulose-5-phosphate synthase (EC 2.2.1.7). Genes: dxs (BpJC7_05370, A0A5J4JJU5)
  D-glyceraldehyde 3-phosphate + pyruvate + H(+) = 1-deoxy-D-xylulose 5-phosphate + CO2 [RHEA:12605]

Pathway: 1-deoxy-D-xylulose 5-phosphate biosynthesis (metabolic intermediate biosynthesis) in Weizmannia acidilactici.
